Pathway: Valine, leucine and isoleucine degradation - Paenalcaligenes hominis
KEGG pathway phn00280
Organism: Paenalcaligenes hominis (Prokaryotes > Bacteria > Betaproteobacteria > Paenalcaligenes)
Projected from a reference pathway through KEGG orthologs, so not all of it need apply to this organism.
Class: Metabolism > Amino acid metabolism

Leucine degradation, leucine => acetoacetate + acetyl-CoA (module M00036, partly present)
(1) L-Leucine <=> 4-Methyl-2-oxopentanoate. Reaction R01090. No gene is listed for this step.
(2) 4-Methyl-2-oxopentanoate + Enzyme N6-(lipoyl)lysine => [Dihydrolipoyllysine-residue (2-methylpropanoyl)transferase] S-(3-methylbutanoyl)dihydrolipoyllysine. 4-Methyl-2-oxopentanoate + Thiamin diphosphate <=> 3-Methyl-1-hydroxybutyl-ThPP + CO2 (R07601, EC 1.2.4.4). Catalysed by 2-oxoisovalerate dehydrogenase E1 component subunit alpha: PAEH1_03005; 2-oxoisovalerate dehydrogenase E1 component subunit beta: PAEH1_03000. Then: 3-Methyl-1-hydroxybutyl-ThPP + Enzyme N6-(lipoyl)lysine <=> [Dihydrolipoyllysine-residue (2-methylpropanoyl)transferase] S-(3-methylbutanoyl)dihydrolipoyllysine + Thiamin diphosphate (R07602, EC 1.2.4.4). Catalysed by 2-oxoisovalerate dehydrogenase E1 component subunit alpha: PAEH1_03005; 2-oxoisovalerate dehydrogenase E1 component subunit beta: PAEH1_03000.
(3) [Dihydrolipoyllysine-residue (2-methylpropanoyl)transferase] S-(3-methylbutanoyl)dihydrolipoyllysine => 3-Methylbutanoyl-CoA + Enzyme N6-(dihydrolipoyl)lysine. 3-Methylbutanoyl-CoA + Enzyme N6-(dihydrolipoyl)lysine <=> CoA + [Dihydrolipoyllysine-residue (2-methylpropanoyl)transferase] S-(3-methylbutanoyl)dihydrolipoyllysine (R04097, EC 2.3.1.168). Catalysed by 2-oxoisovalerate dehydrogenase E2 component (dihydrolipoyl transacylase): PAEH1_02995.
(4) Enzyme N6-(dihydrolipoyl)lysine => Enzyme N6-(lipoyl)lysine. Enzyme N6-(dihydrolipoyl)lysine + NAD+ <=> Enzyme N6-(lipoyl)lysine + NADH + H+ (R07618, EC 1.8.1.4). Catalysed by dihydrolipoyl dehydrogenase: PAEH1_02135, PAEH1_02175, PAEH1_12345.
(5) From the product of step 3: 3-Methylbutanoyl-CoA => 3-Methylcrotonyl-CoA. 3-Methylbutanoyl-CoA + FAD <=> 3-Methylcrotonyl-CoA + FADH2 (R04095, EC 1.3.8.4). Catalysed by isovaleryl-CoA dehydrogenase: PAEH1_08535.
(6) 3-Methylcrotonyl-CoA => 3-Methylglutaconyl-CoA. ATP + 3-Methylcrotonyl-CoA + HCO3- <=> ADP + Orthophosphate + 3-Methylglutaconyl-CoA (R04138, EC 6.4.1.4). Catalysed by 3-methylcrotonyl-CoA carboxylase alpha subunit: PAEH1_08515.
(7) 3-Methylglutaconyl-CoA <=> (S)-3-Hydroxy-3-methylglutaryl-CoA. Reaction R02085. No gene is listed for this step.
(8) (S)-3-Hydroxy-3-methylglutaryl-CoA => Acetoacetate. (S)-3-Hydroxy-3-methylglutaryl-CoA <=> Acetyl-CoA + Acetoacetate (R01360, EC 4.1.3.4). Catalysed by hydroxymethylglutaryl-CoA lyase: PAEH1_05665, PAEH1_07500.

Further reactions
  3-Methyl-2-oxobutanoic acid + Thiamin diphosphate => 2-Methyl-1-hydroxypropyl-ThPP. 3-Methyl-2-oxobutanoic acid + Thiamin diphosphate <=> 2-Methyl-1-hydroxypropyl-ThPP + CO2 (R07599, EC 1.2.4.4). Catalysed by 2-oxoisovalerate dehydrogenase E1 component subunit alpha: PAEH1_03005; 2-oxoisovalerate dehydrogenase E1 component subunit beta: PAEH1_03000.
  2-Methyl-1-hydroxypropyl-ThPP + Enzyme N6-(lipoyl)lysine <=> [Dihydrolipoyllysine-residue (2-methylpropanoyl)transferase] S-(2-methylpropanoyl)dihydrolipoyllysine + Thiamin diphosphate (R07600, EC 1.2.4.4). Catalysed by 2-oxoisovalerate dehydrogenase E1 component subunit alpha: PAEH1_03005; 2-oxoisovalerate dehydrogenase E1 component subunit beta: PAEH1_03000.
  (S)-3-Methyl-2-oxopentanoic acid + Thiamin diphosphate => 2-Methyl-1-hydroxybutyl-ThPP. (S)-3-Methyl-2-oxopentanoic acid + Thiamin diphosphate <=> 2-Methyl-1-hydroxybutyl-ThPP + CO2 (R07603, EC 1.2.4.4). Catalysed by 2-oxoisovalerate dehydrogenase E1 component subunit alpha: PAEH1_03005; 2-oxoisovalerate dehydrogenase E1 component subunit beta: PAEH1_03000.
  Enzyme N6-(lipoyl)lysine + 2-Methyl-1-hydroxybutyl-ThPP => [Dihydrolipoyllysine-residue (2-methylpropanoyl)transferase] S-(2-methylbutanoyl)dihydrolipoyllysine + Thiamin diphosphate. 2-Methyl-1-hydroxybutyl-ThPP + Enzyme N6-(lipoyl)lysine <=> [Dihydrolipoyllysine-residue (2-methylpropanoyl)transferase] S-(2-methylbutanoyl)dihydrolipoyllysine + Thiamin diphosphate (R07604, EC 1.2.4.4). Catalysed by 2-oxoisovalerate dehydrogenase E1 component subunit alpha: PAEH1_03005; 2-oxoisovalerate dehydrogenase E1 component subunit beta: PAEH1_03000.
  [Dihydrolipoyllysine-residue (2-methylpropanoyl)transferase] S-(2-methylbutanoyl)dihydrolipoyllysine => (S)-2-Methylbutanoyl-CoA + Enzyme N6-(dihydrolipoyl)lysine. (S)-2-Methylbutanoyl-CoA + Enzyme N6-(dihydrolipoyl)lysine <=> CoA + [Dihydrolipoyllysine-residue (2-methylpropanoyl)transferase] S-(2-methylbutanoyl)dihydrolipoyllysine (R03174, EC 2.3.1.168). Catalysed by 2-oxoisovalerate dehydrogenase E2 component (dihydrolipoyl transacylase): PAEH1_02995.
  2-Methylbut-2-enoyl-CoA => (2S,3S)-3-Hydroxy-2-methylbutanoyl-CoA. (2S,3S)-3-Hydroxy-2-methylbutanoyl-CoA <=> 2-Methylbut-2-enoyl-CoA + H2O (R04204, EC 4.2.1.17). Catalysed by enoyl-CoA hydratase: PAEH1_10245.
  Acetyl-CoA <=> Acetoacetyl-CoA. 2 Acetyl-CoA <=> CoA + Acetoacetyl-CoA (R00238, EC 2.3.1.9). Catalysed by acetyl-CoA C-acetyltransferase: PAEH1_08525.
  [Dihydrolipoyllysine-residue (2-methylpropanoyl)transferase] S-(2-methylpropanoyl)dihydrolipoyllysine => 2-Methylpropanoyl-CoA + Enzyme N6-(dihydrolipoyl)lysine. 2-Methylpropanoyl-CoA + Enzyme N6-(dihydrolipoyl)lysine <=> CoA + [Dihydrolipoyllysine-residue (2-methylpropanoyl)transferase] S-(2-methylpropanoyl)dihydrolipoyllysine (R02662, EC 2.3.1.168). Catalysed by 2-oxoisovalerate dehydrogenase E2 component (dihydrolipoyl transacylase): PAEH1_02995.
  2-Methylprop-2-enoyl-CoA => (S)-3-Hydroxyisobutyryl-CoA. 2-Methylprop-2-enoyl-CoA + H2O <=> (S)-3-Hydroxyisobutyryl-CoA (R04224, EC 4.2.1.17). Catalysed by enoyl-CoA hydratase: PAEH1_10245.
  3-Methylcrotonyl-CoA <=> 3-Hydroxyisovaleryl-CoA. 3-Hydroxyisovaleryl-CoA <=> 3-Methylcrotonyl-CoA + H2O (R04137, EC 4.2.1.17). Catalysed by enoyl-CoA hydratase: PAEH1_10245.
  Acetoacetate <=> Acetoacetyl-CoA. Succinyl-CoA + Acetoacetate <=> Succinate + Acetoacetyl-CoA (R00410, EC 2.8.3.5). Catalysed by 3-oxoacid CoA-transferase subunit A: PAEH1_04955; 3-oxoacid CoA-transferase subunit B: PAEH1_04950.
